Chorismate biosynthesis in Marinobacter similis

Class: Metabolic intermediate biosynthesis. Proteins placed by automatic annotation (unreviewed entries).

Sub-pathway: chorismate from D-erythrose 4-phosphate and phosphoenolpyruvate
Step 1 of 7: 3-deoxy-7-phosphoheptulonate synthase (EC 2.5.1.54). Genes: AU14_01525 (W5YFD4), AU14_08585 (W5YHS7)
  D-erythrose 4-phosphate + phosphoenolpyruvate + H2O = 7-phospho-2-dehydro-3-deoxy-D-arabino-heptonate + phosphate [RHEA:14717]
Step 3 of 7: 3-dehydroquinate dehydratase (EC 4.2.1.10). Genes: aroQ (AU14_18605, W5YTN6)
  3-dehydroquinate = 3-dehydroshikimate + H2O [RHEA:21096]
Step 4 of 7: shikimate dehydrogenase (NADP(+)) (EC 1.1.1.25). Genes: aroE (AU14_06905, W5YPP9)
  shikimate + NADP(+) = 3-dehydroshikimate + NADPH + H(+) [RHEA:17737]
Step 5 of 7: shikimate kinase (EC 2.7.1.71). Genes: aroK (AU14_05935, W5YHG0), aroK (AU14_13945, W5YJ93)
  shikimate + ATP = 3-phosphoshikimate + ADP + H(+) [RHEA:13121]
